Ligand: SOSTDC1
Organism: Bos taurus

Receptors in cell-cell communication lists:
1. LRP4: listed by ConnectomeDB2025; inferred from the human pair; PMID 19116665
2. LRP6: listed by ConnectomeDB2025; inferred from the human pair; PMID 12900447, 19553665